Glyoxylate and dicarboxylate metabolism - Vagococcus teuberi
KEGG pathway vte00630
Organism: Vagococcus teuberi (Prokaryotes > Bacteria > Bacilli > Vagococcus)
Genes are placed on KEGG's reference pathway by orthology. The organism may not use every step.
Class: Metabolism > Carbohydrate metabolism

Reactions:
  Glycine => L-Serine. 5,10-Methylenetetrahydrofolate + Glycine + H2O <=> Tetrahydrofolate + L-Serine (R00945, EC 2.1.2.1). Catalysed by glycine hydroxymethyltransferase: glyA (BHY08_07165).
  Glycine => Ammonia. Glycine + Tetrahydrofolate + NAD+ <=> 5,10-Methylenetetrahydrofolate + Ammonia + CO2 + NADH + H+ (R01221, EC 1.4.1.27). Catalysed by dihydrolipoyl dehydrogenase: BHY08_04490, BHY08_08220; glycine cleavage system H protein: BHY08_07320.
  4-Hydroxy-2-oxoglutarate <=> Pyruvate + Glyoxylate (R00470, EC 4.1.3.42). Catalysed by 2-dehydro-3-deoxyphosphogluconate aldolase / (4S)-4-hydroxy-2-oxoglutarate aldolase: BHY08_00920.
